# Biotin metabolism - Bufo bufo (common toad)
KEGG pathway bbuf00780
Organism: Bufo bufo (common toad) (Eukaryotes > Animals > Amphibians > Anura)
Projected from a reference pathway through KEGG orthologs, so not all of it need apply to this organism.
Class: Metabolism > Metabolism of cofactors and vitamins

Reactions
* Malonyl-[acp] methyl ester => 3-Ketoglutaryl-[acp] methyl ester. Malonyl-[acp] methyl ester + Malonyl-[acyl-carrier protein] <=> 3-Ketoglutaryl-[acp] methyl ester + CO2 + Acyl-carrier protein (R10115, EC 2.3.1.179). Catalysed by 3-oxoacyl-[acyl-carrier-protein] synthase II: OXSM (121001921).
* Glutaryl-[acp] methyl ester => 3-Ketopimeloyl-[acp] methyl ester. Glutaryl-[acp] methyl ester + Malonyl-[acyl-carrier protein] <=> 3-Ketopimeloyl-[acp] methyl ester + CO2 + Acyl-carrier protein (R10119, EC 2.3.1.179). Catalysed by 3-oxoacyl-[acyl-carrier-protein] synthase II: OXSM.
* Biotin => Biotinyl-5'-AMP. ATP + Biotin <=> Diphosphate + Biotinyl-5'-AMP (R01074, EC 6.3.4.10, 6.3.4.11, 6.3.4.15, 6.3.4.9). Catalysed by biotin---protein ligase: HLCS (120994491).
* Biotinyl-5'-AMP => Holo-[carboxylase]. Biotinyl-5'-AMP + Apo-[carboxylase] <=> AMP + Holo-[carboxylase] (R05145, EC 6.3.4.10, 6.3.4.11, 6.3.4.15, 6.3.4.9). Catalysed by biotin---protein ligase: HLCS.
* Biocytin => L-Lysine + Biotin. Biocytin + H2O <=> Biotin + L-Lysine (R01077, EC 3.5.1.12). Catalysed by biotinidase: BTD (121002205).
